Regulon: PEQU_22440 targets
Species: Phalaenopsis equestris
Database: PlantRegMap

Genes with the motif in their promoter (238):
PEQU_27444, PEQU_01637, PEQU_39277, PEQU_04509, PEQU_23777, PEQU_22432, PEQU_37315, PEQU_13706, PEQU_08976, PEQU_19361, PEQU_00597, PEQU_14880, PEQU_10317, PEQU_37165, PEQU_37958, PEQU_01049, PEQU_16294, PEQU_06667, PEQU_39527, PEQU_17046, PEQU_05392, PEQU_00071, PEQU_39783, PEQU_11827, PEQU_16307,
PEQU_11079, PEQU_36634, PEQU_37536, PEQU_39708, PEQU_11865, PEQU_30343, PEQU_04092, PEQU_03898, PEQU_32549, PEQU_16419, PEQU_37929, PEQU_02664, PEQU_03277, PEQU_40621, PEQU_28661, PEQU_35318, PEQU_38692, PEQU_27971, PEQU_09715, PEQU_14801, PEQU_10078, PEQU_37820, PEQU_06754, PEQU_08275, PEQU_14201,
PEQU_01020, PEQU_19757, PEQU_40624, PEQU_06675, PEQU_14478, PEQU_13304, PEQU_34567, PEQU_18384, PEQU_42191, PEQU_30841, PEQU_21207, PEQU_24158, PEQU_07594, PEQU_27129, PEQU_35195, PEQU_00109, PEQU_11116, PEQU_06601, PEQU_41625, PEQU_37343, PEQU_33974, PEQU_01869, PEQU_22271, PEQU_39025, PEQU_13702,
PEQU_10943, PEQU_38487, PEQU_10591, PEQU_15516, PEQU_29475, PEQU_10617, PEQU_22583, PEQU_03569, PEQU_29491, PEQU_28512, PEQU_23664, PEQU_03681, PEQU_25534, PEQU_15074, PEQU_29991, PEQU_13556, PEQU_16416, PEQU_06999, PEQU_08792, PEQU_07081, PEQU_04857, PEQU_35037, PEQU_42176, PEQU_32458, PEQU_05834,
PEQU_06419, PEQU_03602, PEQU_00800, PEQU_42200, PEQU_41234, PEQU_05927, PEQU_12959, PEQU_14157, PEQU_39945, PEQU_22487, PEQU_03749, PEQU_21385, PEQU_30234, PEQU_09034, PEQU_35310, PEQU_04810, PEQU_18823, PEQU_02686, PEQU_01809, PEQU_11156, PEQU_42259, PEQU_07696, PEQU_16310, PEQU_05670, PEQU_41855,
PEQU_06685, PEQU_31869, PEQU_17259, PEQU_04514, PEQU_15885, PEQU_03712, PEQU_11286, PEQU_09954, PEQU_41399, PEQU_01073, PEQU_12420, PEQU_01176, PEQU_18668, PEQU_40185, PEQU_10041, PEQU_23807, PEQU_23491, PEQU_13841, PEQU_08171, PEQU_39473, PEQU_18825, PEQU_04652, PEQU_15430, PEQU_03234, PEQU_30068,
PEQU_13328, PEQU_17621, PEQU_22671, PEQU_06365, PEQU_25446, PEQU_13887, PEQU_21951, PEQU_00732, PEQU_14989, PEQU_10123, PEQU_20514, PEQU_01422, PEQU_16983, PEQU_28305, PEQU_13358, PEQU_28751, PEQU_10651, PEQU_35243, PEQU_17288, PEQU_00365, PEQU_16494, PEQU_25747, PEQU_20911, PEQU_27978, PEQU_29686,
PEQU_05772, PEQU_24123, PEQU_28909, PEQU_38127, PEQU_16244, PEQU_19248, PEQU_00557, PEQU_39513, PEQU_41230, PEQU_14234, PEQU_14167, PEQU_35603, PEQU_27608, PEQU_00981, PEQU_17322, PEQU_13365, PEQU_03853, PEQU_31582, PEQU_06841, PEQU_02279, PEQU_31502, PEQU_04708, PEQU_39645, PEQU_02638, PEQU_15159,
PEQU_02501, PEQU_15732, PEQU_41491, PEQU_11575, PEQU_21631, PEQU_20331, PEQU_11441, PEQU_15274, PEQU_11454, PEQU_19204, PEQU_35604, PEQU_10800, PEQU_06000, PEQU_19546, PEQU_16477, PEQU_10949, PEQU_20643, PEQU_11047, PEQU_22737, PEQU_28110, PEQU_21519, PEQU_12529, PEQU_42177, PEQU_24792, PEQU_35860,
PEQU_26296, PEQU_13994, PEQU_20274, PEQU_40496, PEQU_03783, PEQU_34916, PEQU_09041, PEQU_23412, PEQU_01125, PEQU_32677, PEQU_09028, PEQU_07575, PEQU_08539
